EMBL GEMs Streptomyces roseoverticillatus NRRL B 3500: Tyrosine, Tryptophan, and Phenylalanine Metabolism
Organism: Streptomyces roseoverticillatus NRRL B 3500
19 reactions and 25 genes.
The model file names no subsystems; reactions are grouped by the subsystem or pathway that their identifiers have in BiGG, VMH, KEGG or MetaCyc, so a group may be only a fragment of its pathway.

- D-Erythrose 4-phosphate + H2O + Phosphoenolpyruvate -> 2-Dehydro-3-deoxy-D-arabino-heptonate 7-phosphate + Phosphate in the cytosol. 3-deoxy-D-arabino-heptulosonate 7-phosphate synthetase (EC 2.5.1.54), encoded by WP_030364676.1 or WP_030366086.1.
- 2-Dehydro-3-deoxy-D-arabino-heptonate 7-phosphate -> 3-Dehydroquinate + Phosphate in the cytosol. 3-dehydroquinate synthase (EC 4.2.3.4), encoded by WP_030365322.1 or WP_030365508.1 or WP_030369217.1.
- 3-Dehydroquinate -> 3-Dehydroshikimate + H2O in the cytosol. 3-dehydroquinate dehydratase, irreversible (EC 4.2.1.10), encoded by WP_030365323.1 or WP_030369198.1.
- 3-Dehydroshikimate + H+ + NADPH <-> NADP+ + Shikimate in the cytosol. Shikimate dehydrogenase (EC 1.1.1.282), encoded by WP_030365319.1.
- ATP + Shikimate -> ADP + H+ + Shikimate 5-phosphate in the cytosol. Shikimate kinase (EC 2.7.1.71), encoded by WP_030365321.1.
- Phosphoenolpyruvate + Shikimate 5-phosphate <-> 5-O-(1-Carboxyvinyl)-3-phosphoshikimate + Phosphate in the cytosol. 3-phosphoshikimate 1-carboxyvinyltransferase (EC 2.5.1.19), encoded by WP_030366236.1 or WP_030369522.1.
- 5-O-(1-Carboxyvinyl)-3-phosphoshikimate -> Chorismate + Phosphate in the cytosol. Chorismate synthase (EC 4.2.3.5), encoded by WP_030365320.1.
- Chorismate + L-Glutamine -> Anthranilate + L-Glutamate + H+ + Pyruvate in the cytosol. Anthranilate synthase (EC 4.1.3.27), encoded by WP_030364747.1 or WP_030367658.1.
- Anthranilate + 5-Phospho-alpha-D-ribose 1-diphosphate -> Diphosphate + N-(5-Phospho-D-ribosyl)anthranilate in the cytosol. Anthranilate phosphoribosyltransferase (EC 2.4.2.18), encoded by WP_030364651.1.
- N-(5-Phospho-D-ribosyl)anthranilate -> 1-(2-Carboxyphenylamino)-1-deoxy-D-ribulose 5-phosphate in the cytosol. Phosphoribosylanthranilate isomerase (irreversible) (EC 5.3.1.24), encoded by WP_030364740.1.
- 1-(2-Carboxyphenylamino)-1-deoxy-D-ribulose 5-phosphate + H+ -> C'-(3-Indolyl)-glycerol 3-phosphate + CO2 + H2O in the cytosol. Indole-3-glycerol-phosphate synthase (EC 4.1.1.48), encoded by WP_030364751.1.
- C'-(3-Indolyl)-glycerol 3-phosphate + L-Serine -> Glyceraldehyde 3-phosphate + H2O + L-Tryptophan in the cytosol. Tryptophan synthase (indoleglycerol phosphate) (EC 4.2.1.20), encoded by WP_030364753.1 and WP_043187629.1.
- C'-(3-Indolyl)-glycerol 3-phosphate -> Glyceraldehyde 3-phosphate + Indole in the cytosol. Tryptophan synthase (indoleglycerol phosphate) (EC 4.2.1.20), encoded by WP_030364753.1 and WP_043187629.1.
- Indole + L-Serine -> H2O + L-Tryptophan in the cytosol. Tryptophan synthase (indole) (EC 4.2.1.20), encoded by WP_030364753.1 and WP_043187629.1.
- 2-Oxoglutarate + L-Phenylalanine <-> L-Glutamate + Phenylpyruvate in the cytosol. Phenylalanine transaminase (EC 2.6.1.9), encoded by WP_030365429.1 or WP_030369856.1 or WP_043189834.1 or WP_078660420.1.
- 2-Oxoglutarate + L-Tyrosine <-> 3-(4-Hydroxyphenyl)pyruvate + L-Glutamate in the cytosol. Tyrosine transaminase (EC 2.6.1.1, 2.6.1.5, 2.6.1.57), encoded by WP_030365429.1 or WP_043189834.1 or WP_078660420.1.
- Chorismate -> Prephenate in the cytosol. Chorismate mutase (EC 5.4.99.5), encoded by WP_030364772.1.
- NAD+ + Prephenate -> 3-(4-Hydroxyphenyl)pyruvate + CO2 + NADH in the cytosol. Prephenate dehydrogenase (EC 1.3.1.12), encoded by WP_030364772.1 or WP_030369522.1.
- H+ + Prephenate -> CO2 + H2O + Phenylpyruvate in the cytosol. Prephenate dehydratase (EC 4.2.1.91), encoded by WP_030366763.1.

Genes: WP_030364651.1, WP_030364747.1, WP_030367658.1, WP_030364772.1, WP_030365320.1, WP_030364676.1, WP_030366086.1, WP_030365322.1, WP_030365508.1, WP_030369217.1, WP_030365323.1, WP_030369198.1, WP_030364751.1, WP_030365429.1, WP_030369856.1, WP_043189834.1, WP_078660420.1, WP_030369522.1, WP_030366763.1, WP_030364740.1, WP_030366236.1, WP_030365319.1, WP_030365321.1, WP_030364753.1, WP_043187629.1